# Oxidative phosphorylation - Pusillimonas sp. T7-7
KEGG pathway put00190
Organism: Pusillimonas sp. T7-7 (Prokaryotes > Bacteria > Betaproteobacteria > Pusillimonas)
The steps and any description are KEGG's general ones. This genome's genes are matched to them by orthology.
Only part of this genome's gene assignments is listed here.
Class: Metabolism > Energy metabolism

Reactions
- Succinate + Quinone => Fumarate + Hydroquinone. Quinone + Succinate <=> Hydroquinone + Fumarate (R02164, EC 1.3.5.1). Catalysed by succinate dehydrogenase flavoprotein subunit: PT7_0422, PT7_2483; succinate dehydrogenase iron-sulfur subunit: PT7_0423, PT7_2484; succinate dehydrogenase cytochrome b subunit: PT7_0420, PT7_2481; succinate dehydrogenase membrane anchor subunit: PT7_0421, PT7_2482.
- Ubiquinone + NADH + H+ => Ubiquinol + NAD+. Ubiquinone + NADH + H+ + 4 H+ <=> Ubiquinol + NAD+ + 4 H+ (R11945, EC 7.1.1.2). Catalysed by NADH-quinone oxidoreductase subunit A: PT7_1764; NADH-quinone oxidoreductase subunit B: PT7_1763; NADH-quinone oxidoreductase subunit C: PT7_1762; NADH-quinone oxidoreductase subunit D: PT7_1761; NADH-quinone oxidoreductase subunit E: PT7_1760; NADH-quinone oxidoreductase subunit F: PT7_1759; NADH-quinone oxidoreductase subunit G: PT7_1758; NADH-quinone oxidoreductase subunit H: PT7_1757; NADH-quinone oxidoreductase subunit I: PT7_1756; NADH-quinone oxidoreductase subunit J: PT7_1755; NADH-quinone oxidoreductase subunit K: PT7_1754; NADH-quinone oxidoreductase subunit L: PT7_1753; NADH-quinone oxidoreductase subunit M: PT7_1752; NADH-quinone oxidoreductase subunit N: PT7_1751.

Other genes on the map
- PT7_1445: cbb3-type cytochrome c oxidase subunit I [K00404; EC 7.1.1.9]
- PT7_1442: cytochrome c oxidase cbb3-type subunit III [K00406]
- PT7_1443: cytochrome c oxidase cbb3-type subunit IV [K00407]
- PT7_3107: ubiquinol-cytochrome c reductase iron-sulfur subunit [K00411; EC 7.1.1.8]
- PT7_3106: ubiquinol-cytochrome c reductase cytochrome b subunit [K00412]
- PT7_3105: ubiquinol-cytochrome c reductase cytochrome c1 subunit [K00413]
- PT7_2014: putative transmembrane cytochrome oxidase [K00425; EC 7.1.1.7]
- PT7_2013: putative cytochrome oxidase [K00426; EC 7.1.1.7]
- PT7_0116: polyphosphate kinase [K00937; EC 2.7.4.1]
- PT7_1339: inorganic pyrophosphatase [K01507; EC 3.6.1.1]
- PT7_2440: F-type H+-transporting ATPase subunit a [K02108]
- PT7_2437: F-type H+-transporting ATPase subunit b [K02109]
- PT7_2439: F-type H+-transporting ATPase subunit c [K02110]
- PT7_2435: F-type H+/Na+-transporting ATPase subunit alpha [K02111; EC 7.1.2.2, 7.2.2.1]
- PT7_2433: F-type H+/Na+-transporting ATPase subunit beta [K02112; EC 7.1.2.2, 7.2.2.1]
- PT7_2436: F-type H+-transporting ATPase subunit delta [K02113]
- PT7_2432: F-type H+-transporting ATPase subunit epsilon [K02114]
- PT7_2434: F-type H+-transporting ATPase subunit gamma [K02115]
- PT7_2758: heme o synthase [K02257; EC 2.5.1.141]
- PT7_2757: heme a synthase [K02259; EC 1.17.99.9]
- PT7_2749: cytochrome c oxidase subunit I [K02274; EC 7.1.1.9]
- PT7_2752: cytochrome c oxidase subunit III [K02276; EC 7.1.1.9]
- PT7_1048: NADH:quinone reductase (non-electrogenic) [K03885; EC 1.6.5.9]
- PT7_3560: hypothetical protein [K08738]
- PT7_0927: cytochrome c oxidase subunit I+III [K15408; EC 7.1.1.9]

Modules complete in this genome
- Cytochrome c oxidase, cbb3-type (M00156)
- NADH:quinone oxidoreductase, prokaryotes (M00144)
- Succinate dehydrogenase, prokaryotes (M00149)
- Cytochrome bc1 complex respiratory unit (M00151)
- Cytochrome c oxidase, prokaryotes (M00155)
- F-type ATPase, prokaryotes and chloroplasts (M00157)
